A KEGG organism pathway
Organism: Pseudomonas syringae pv. tomato DC3000 (Prokaryotes > Bacteria > other Gammaproteobacteria > Pseudomonas)
The steps and any description are KEGG's general ones. This genome's genes are matched to them by orthology.

## Reaction sequence 1
1. Acetyl-[acyl-carrier protein] + Malonyl-[acyl-carrier protein] => Acetoacetyl-[acp]. Acetyl-[acyl-carrier protein] + Malonyl-[acyl-carrier protein] <=> Acetoacetyl-[acp] + CO2 + Acyl-carrier protein (R04355, EC 2.3.1.179, 2.3.1.41). Catalysed by 3-oxoacyl-[acyl-carrier-protein] synthase I: fabB (PSPTO_2210), PSPTO_5107; 3-oxoacyl-[acyl-carrier-protein] synthase II: fabF (PSPTO_3830), PSPTO_5110.
2. Acetoacetyl-[acp] <=> (3R)-3-Hydroxybutanoyl-[acyl-carrier protein]. (3R)-3-Hydroxybutanoyl-[acyl-carrier protein] + NADP+ <=> Acetoacetyl-[acp] + NADPH + H+ (R04533, EC 1.1.1.100). Catalysed by 3-oxoacyl-[acyl-carrier protein] reductase: PSPTO_4380, PSPTO_5109, fabG (PSPTO_3832), PSPTO_0743, PSPTO_2097.
3. (3R)-3-Hydroxybutanoyl-[acyl-carrier protein] <=> But-2-enoyl-[acyl-carrier protein]. (3R)-3-Hydroxybutanoyl-[acyl-carrier protein] <=> But-2-enoyl-[acyl-carrier protein] + H2O (R04428, EC 4.2.1.59). Catalysed by 3-hydroxyacyl-[acyl-carrier protein] dehydratase / trans-2-decenoyl-[acyl-carrier protein] isomerase: fabA (PSPTO_2211); 3-hydroxyacyl-[acyl-carrier-protein] dehydratase: fabZ (PSPTO_1545).
4. But-2-enoyl-[acyl-carrier protein] <=> Butyryl-[acp]. Butyryl-[acp] + NAD+ <=> But-2-enoyl-[acyl-carrier protein] + NADH + H+ (R04429, EC 1.3.1.9). Catalysed by enoyl-[acyl-carrier protein] reductase I: fabI (PSPTO_3721). Alternatively: Butyryl-[acp] + NADP+ <=> But-2-enoyl-[acyl-carrier protein] + NADPH + H+ (R04430, EC 1.3.1.10). Catalysed by enoyl-[acyl-carrier protein] reductase I: fabI.
5. Butyryl-[acp] + Malonyl-[acyl-carrier protein] => 3-Oxohexanoyl-[acp]. Butyryl-[acp] + Malonyl-[acyl-carrier protein] <=> 3-Oxohexanoyl-[acp] + CO2 + Acyl-carrier protein (R04952, EC 2.3.1.179, 2.3.1.41). Catalysed by 3-oxoacyl-[acyl-carrier-protein] synthase I: fabB, PSPTO_5107; 3-oxoacyl-[acyl-carrier-protein] synthase II: fabF, PSPTO_5110.
6. 3-Oxohexanoyl-[acp] <=> (3R)-3-Hydroxyhexanoyl-[acyl-carrier protein]. (3R)-3-Hydroxyhexanoyl-[acyl-carrier protein] + NADP+ <=> 3-Oxohexanoyl-[acp] + NADPH + H+ (R04953, EC 1.1.1.100). Catalysed by 3-oxoacyl-[acyl-carrier protein] reductase: PSPTO_4380, PSPTO_5109, fabG, PSPTO_0743, PSPTO_2097.
7. (3R)-3-Hydroxyhexanoyl-[acyl-carrier protein] <=> trans-Hex-2-enoyl-[acp]. (3R)-3-Hydroxyhexanoyl-[acyl-carrier protein] <=> trans-Hex-2-enoyl-[acp] + H2O (R04954, EC 4.2.1.59). Catalysed by 3-hydroxyacyl-[acyl-carrier protein] dehydratase / trans-2-decenoyl-[acyl-carrier protein] isomerase: fabA; 3-hydroxyacyl-[acyl-carrier-protein] dehydratase: fabZ.
8. trans-Hex-2-enoyl-[acp] <=> Hexanoyl-[acp]. Hexanoyl-[acp] + NAD+ <=> trans-Hex-2-enoyl-[acp] + NADH + H+ (R04955, EC 1.3.1.9). Catalysed by enoyl-[acyl-carrier protein] reductase I: fabI. Alternatively: Hexanoyl-[acp] + NADP+ <=> trans-Hex-2-enoyl-[acp] + NADPH + H+ (R04956, EC 1.3.1.10). Catalysed by enoyl-[acyl-carrier protein] reductase I: fabI.
9. Hexanoyl-[acp] + Malonyl-[acyl-carrier protein] => 3-Oxooctanoyl-[acp]. Hexanoyl-[acp] + Malonyl-[acyl-carrier protein] <=> 3-Oxooctanoyl-[acp] + CO2 + Acyl-carrier protein (R04957, EC 2.3.1.179, 2.3.1.41). Catalysed by 3-oxoacyl-[acyl-carrier-protein] synthase I: fabB, PSPTO_5107; 3-oxoacyl-[acyl-carrier-protein] synthase II: fabF, PSPTO_5110.
10. 3-Oxooctanoyl-[acp] <=> (3R)-3-Hydroxyoctanoyl-[acyl-carrier protein]. (3R)-3-Hydroxyoctanoyl-[acyl-carrier protein] + NADP+ <=> 3-Oxooctanoyl-[acp] + NADPH + H+ (R04536, EC 1.1.1.100). Catalysed by 3-oxoacyl-[acyl-carrier protein] reductase: PSPTO_4380, PSPTO_5109, fabG, PSPTO_0743, PSPTO_2097.
11. (3R)-3-Hydroxyoctanoyl-[acyl-carrier protein] <=> trans-Oct-2-enoyl-[acp]. (3R)-3-Hydroxyoctanoyl-[acyl-carrier protein] <=> trans-Oct-2-enoyl-[acp] + H2O (R04537, EC 4.2.1.59). Catalysed by 3-hydroxyacyl-[acyl-carrier protein] dehydratase / trans-2-decenoyl-[acyl-carrier protein] isomerase: fabA; 3-hydroxyacyl-[acyl-carrier-protein] dehydratase: fabZ.
12. trans-Oct-2-enoyl-[acp] <=> Octanoyl-[acp]. Octanoyl-[acp] + NAD+ <=> trans-Oct-2-enoyl-[acp] + NADH + H+ (R04958, EC 1.3.1.9). Catalysed by enoyl-[acyl-carrier protein] reductase I: fabI. Alternatively: Octanoyl-[acp] + NADP+ <=> trans-Oct-2-enoyl-[acp] + NADPH + H+ (R04959, EC 1.3.1.10). Catalysed by enoyl-[acyl-carrier protein] reductase I: fabI.
13. Octanoyl-[acp] + Malonyl-[acyl-carrier protein] => 3-Oxodecanoyl-[acp]. Octanoyl-[acp] + Malonyl-[acyl-carrier protein] <=> 3-Oxodecanoyl-[acp] + CO2 + Acyl-carrier protein (R04960, EC 2.3.1.179, 2.3.1.41). Catalysed by 3-oxoacyl-[acyl-carrier-protein] synthase I: fabB, PSPTO_5107; 3-oxoacyl-[acyl-carrier-protein] synthase II: fabF, PSPTO_5110.
14. 3-Oxodecanoyl-[acp] <=> (3R)-3-Hydroxydecanoyl-[acyl-carrier protein]. (3R)-3-Hydroxydecanoyl-[acyl-carrier protein] + NADP+ <=> 3-Oxodecanoyl-[acp] + NADPH (R04534, EC 1.1.1.100). Catalysed by 3-oxoacyl-[acyl-carrier protein] reductase: PSPTO_4380, PSPTO_5109, fabG, PSPTO_0743, PSPTO_2097.
15. (3R)-3-Hydroxydecanoyl-[acyl-carrier protein] <=> trans-Dec-2-enoyl-[acp]. (3R)-3-Hydroxydecanoyl-[acyl-carrier protein] <=> trans-Dec-2-enoyl-[acp] + H2O (R04535, EC 4.2.1.59). Catalysed by 3-hydroxyacyl-[acyl-carrier protein] dehydratase / trans-2-decenoyl-[acyl-carrier protein] isomerase: fabA; 3-hydroxyacyl-[acyl-carrier-protein] dehydratase: fabZ.
16. trans-Dec-2-enoyl-[acp] <=> Decanoyl-[acp]. Decanoyl-[acp] + NAD+ <=> trans-Dec-2-enoyl-[acp] + NADH + H+ (R04961, EC 1.3.1.9). Catalysed by enoyl-[acyl-carrier protein] reductase I: fabI. Alternatively: Decanoyl-[acp] + NADP+ <=> trans-Dec-2-enoyl-[acp] + NADPH + H+ (R04962, EC 1.3.1.10). Catalysed by enoyl-[acyl-carrier protein] reductase I: fabI.
17. Decanoyl-[acp] + Malonyl-[acyl-carrier protein] => 3-Oxododecanoyl-[acp]. Decanoyl-[acp] + Malonyl-[acyl-carrier protein] <=> 3-Oxododecanoyl-[acp] + CO2 + Acyl-carrier protein (R04963, EC 2.3.1.179, 2.3.1.41). Catalysed by 3-oxoacyl-[acyl-carrier-protein] synthase I: fabB, PSPTO_5107; 3-oxoacyl-[acyl-carrier-protein] synthase II: fabF, PSPTO_5110.
18. 3-Oxododecanoyl-[acp] <=> (3R)-3-Hydroxydodecanoyl-[acyl-carrier protein]. (3R)-3-Hydroxydodecanoyl-[acyl-carrier protein] + NADP+ <=> 3-Oxododecanoyl-[acp] + NADPH + H+ (R04964, EC 1.1.1.100). Catalysed by 3-oxoacyl-[acyl-carrier protein] reductase: PSPTO_4380, PSPTO_5109, fabG, PSPTO_0743, PSPTO_2097.
19. (3R)-3-Hydroxydodecanoyl-[acyl-carrier protein] <=> trans-Dodec-2-enoyl-[acp]. (3R)-3-Hydroxydodecanoyl-[acyl-carrier protein] <=> trans-Dodec-2-enoyl-[acp] + H2O (R04965, EC 4.2.1.59). Catalysed by 3-hydroxyacyl-[acyl-carrier protein] dehydratase / trans-2-decenoyl-[acyl-carrier protein] isomerase: fabA; 3-hydroxyacyl-[acyl-carrier-protein] dehydratase: fabZ.
20. trans-Dodec-2-enoyl-[acp] <=> Dodecanoyl-[acyl-carrier protein]. Dodecanoyl-[acyl-carrier protein] + NAD+ <=> trans-Dodec-2-enoyl-[acp] + NADH + H+ (R04724, EC 1.3.1.9). Catalysed by enoyl-[acyl-carrier protein] reductase I: fabI. Alternatively: Dodecanoyl-[acyl-carrier protein] + NADP+ <=> trans-Dodec-2-enoyl-[acp] + NADPH + H+ (R04725, EC 1.3.1.10). Catalysed by enoyl-[acyl-carrier protein] reductase I: fabI.
21. Dodecanoyl-[acyl-carrier protein] + Malonyl-[acyl-carrier protein] => 3-Oxotetradecanoyl-[acp]. Dodecanoyl-[acyl-carrier protein] + Malonyl-[acyl-carrier protein] <=> 3-Oxotetradecanoyl-[acp] + CO2 + Acyl-carrier protein (R04726, EC 2.3.1.179, 2.3.1.41). Catalysed by 3-oxoacyl-[acyl-carrier-protein] synthase I: fabB, PSPTO_5107; 3-oxoacyl-[acyl-carrier-protein] synthase II: fabF, PSPTO_5110.
22. 3-Oxotetradecanoyl-[acp] <=> (3R)-3-Hydroxytetradecanoyl-[acyl-carrier protein]. (3R)-3-Hydroxytetradecanoyl-[acyl-carrier protein] + NADP+ <=> 3-Oxotetradecanoyl-[acp] + NADPH + H+ (R04566, EC 1.1.1.100). Catalysed by 3-oxoacyl-[acyl-carrier protein] reductase: PSPTO_4380, PSPTO_5109, fabG, PSPTO_0743, PSPTO_2097.
23. (3R)-3-Hydroxytetradecanoyl-[acyl-carrier protein] <=> trans-Tetradec-2-enoyl-[acp]. (3R)-3-Hydroxytetradecanoyl-[acyl-carrier protein] <=> trans-Tetradec-2-enoyl-[acp] + H2O (R04568, EC 4.2.1.59). Catalysed by 3-hydroxyacyl-[acyl-carrier protein] dehydratase / trans-2-decenoyl-[acyl-carrier protein] isomerase: fabA; 3-hydroxyacyl-[acyl-carrier-protein] dehydratase: fabZ.
24. trans-Tetradec-2-enoyl-[acp] <=> Tetradecanoyl-[acp]. Tetradecanoyl-[acp] + NAD+ <=> trans-Tetradec-2-enoyl-[acp] + NADH + H+ (R04966, EC 1.3.1.9). Catalysed by enoyl-[acyl-carrier protein] reductase I: fabI. Alternatively: Tetradecanoyl-[acp] + NADP+ <=> trans-Tetradec-2-enoyl-[acp] + NADPH + H+ (R04967, EC 1.3.1.10). Catalysed by enoyl-[acyl-carrier protein] reductase I: fabI.
25. Tetradecanoyl-[acp] + Malonyl-[acyl-carrier protein] => 3-Oxohexadecanoyl-[acp]. Tetradecanoyl-[acp] + Malonyl-[acyl-carrier protein] <=> 3-Oxohexadecanoyl-[acp] + CO2 + Acyl-carrier protein (R04968, EC 2.3.1.179, 2.3.1.41). Catalysed by 3-oxoacyl-[acyl-carrier-protein] synthase I: fabB, PSPTO_5107; 3-oxoacyl-[acyl-carrier-protein] synthase II: fabF, PSPTO_5110.
26. 3-Oxohexadecanoyl-[acp] <=> (3R)-3-Hydroxypalmitoyl-[acyl-carrier protein]. (3R)-3-Hydroxypalmitoyl-[acyl-carrier protein] + NADP+ <=> 3-Oxohexadecanoyl-[acp] + NADPH + H+ (R04543, EC 1.1.1.100). Catalysed by 3-oxoacyl-[acyl-carrier protein] reductase: PSPTO_4380, PSPTO_5109, fabG, PSPTO_0743, PSPTO_2097.
27. (3R)-3-Hydroxypalmitoyl-[acyl-carrier protein] <=> trans-Hexadec-2-enoyl-[acp]. (3R)-3-Hydroxypalmitoyl-[acyl-carrier protein] <=> trans-Hexadec-2-enoyl-[acp] + H2O (R04544, EC 4.2.1.59). Catalysed by 3-hydroxyacyl-[acyl-carrier protein] dehydratase / trans-2-decenoyl-[acyl-carrier protein] isomerase: fabA; 3-hydroxyacyl-[acyl-carrier-protein] dehydratase: fabZ.
28. trans-Hexadec-2-enoyl-[acp] <=> Hexadecanoyl-[acp]. Hexadecanoyl-[acp] + NAD+ <=> trans-Hexadec-2-enoyl-[acp] + NADH + H+ (R04969, EC 1.3.1.9). Catalysed by enoyl-[acyl-carrier protein] reductase I: fabI. Alternatively: Hexadecanoyl-[acp] + NADP+ <=> trans-Hexadec-2-enoyl-[acp] + NADPH + H+ (R04970, EC 1.3.1.10). Catalysed by enoyl-[acyl-carrier protein] reductase I: fabI.

## Reaction sequence 2 (genes listed for only part of it)
1. Acetyl-CoA <=> Malonyl-CoA. ATP + Acetyl-CoA + HCO3- <=> ADP + Orthophosphate + Malonyl-CoA (R00742, EC 6.4.1.2). Catalysed by acetyl-CoA carboxylase, biotin carboxylase subunit: accC-2 (PSPTO_4861), accC-1 (PSPTO_2921); acetyl-CoA carboxylase carboxyl transferase subunit alpha: accA (PSPTO_1550); acetyl-CoA carboxylase carboxyl transferase subunit beta: accD (PSPTO_3815); acetyl-CoA carboxylase biotin carboxyl carrier protein: accB (PSPTO_4860), PSPTO_2922, PSPTO_2918; acetyl-CoA/propionyl-CoA/long-chain acyl-CoA carboxylase, biotin carboxylase, biotin carboxyl carrier protein: PSPTO_5381.
2. Malonyl-CoA => Malonyl-[acyl-carrier protein]. Malonyl-CoA + Acyl-carrier protein <=> CoA + Malonyl-[acyl-carrier protein] (R01626, EC 2.3.1.39). Catalysed by [acyl-carrier-protein] S-malonyltransferase: fabD (PSPTO_3833).
3. From the substrate of step 1: Acetyl-CoA => Acetyl-[acyl-carrier protein]. Reaction R01624. No gene is listed for this step.
4. Acetyl-[acyl-carrier protein] + Malonyl-[acyl-carrier protein] => Acetoacetyl-[acp]. Reaction R04355 (fabB, PSPTO_5107, fabF, PSPTO_5110), as in step 1 of reaction sequence 1.
Alternative to steps 3-4: Acetyl-CoA + Malonyl-[acyl-carrier protein] => Acetoacetyl-[acp]. Acetyl-CoA + Malonyl-[acyl-carrier protein] <=> Acetoacetyl-[acp] + CoA + CO2 (R10707, EC 2.3.1.180). Catalysed by 3-oxoacyl-[acyl-carrier-protein] synthase III: PSPTO_1916, PSPTO_1948.

## Further reactions
Hexadecanoic acid => Palmitoyl-CoA. ATP + Hexadecanoic acid + CoA <=> AMP + Palmitoyl-CoA + Diphosphate (R01280, EC 6.2.1.3). Catalysed by long-chain-fatty-acid---CoA ligase: fadD-2 (PSPTO_4098), fadD-1 (PSPTO_4097).
Acyl-[acyl-carrier protein] + Malonyl-[acyl-carrier protein] => 3-Oxoacyl-[acyl-carrier protein]. Acyl-[acyl-carrier protein] + Malonyl-[acyl-carrier protein] <=> 3-Oxoacyl-[acyl-carrier protein] + CO2 + Acyl-carrier protein (R02768, EC 2.3.1.179, 2.3.1.41). Catalysed by 3-oxoacyl-[acyl-carrier-protein] synthase I: fabB, PSPTO_5107; 3-oxoacyl-[acyl-carrier-protein] synthase II: fabF, PSPTO_5110.
3-Oxoacyl-[acyl-carrier protein] <=> (3R)-3-Hydroxyacyl-[acyl-carrier protein]. (3R)-3-Hydroxyacyl-[acyl-carrier protein] + NADP+ <=> 3-Oxoacyl-[acyl-carrier protein] + NADPH + H+ (R02767, EC 1.1.1.100). Catalysed by 3-oxoacyl-[acyl-carrier protein] reductase: PSPTO_4380, PSPTO_5109, fabG, PSPTO_0743, PSPTO_2097.
(3R)-3-Hydroxyacyl-[acyl-carrier protein] <=> trans-2,3-Dehydroacyl-[acyl-carrier protein]. (3R)-3-Hydroxyacyl-[acyl-carrier protein] <=> trans-2,3-Dehydroacyl-[acyl-carrier protein] + H2O (R10208, EC 4.2.1.59). Catalysed by 3-hydroxyacyl-[acyl-carrier protein] dehydratase / trans-2-decenoyl-[acyl-carrier protein] isomerase: fabA; 3-hydroxyacyl-[acyl-carrier-protein] dehydratase: fabZ.
trans-2,3-Dehydroacyl-[acyl-carrier protein] <=> Acyl-[acyl-carrier protein]. Acyl-[acyl-carrier protein] + NAD+ <=> trans-2,3-Dehydroacyl-[acyl-carrier protein] + NADH + H+ (R01403, EC 1.3.1.9). Catalysed by enoyl-[acyl-carrier protein] reductase I: fabI.
trans-2,3-Dehydroacyl-[acyl-carrier protein] <=> Acyl-[acyl-carrier protein]. Acyl-[acyl-carrier protein] + NADP+ <=> trans-2,3-Dehydroacyl-[acyl-carrier protein] + NADPH + H+ (R01404, EC 1.3.1.10). Catalysed by enoyl-[acyl-carrier protein] reductase I: fabI.
Hexadecanoyl-[acp] + Malonyl-[acyl-carrier protein] => 3-Oxostearoyl-[acp]. Hexadecanoyl-[acp] + Malonyl-[acyl-carrier protein] <=> 3-Oxostearoyl-[acp] + Acyl-carrier protein + CO2 (R07762, EC 2.3.1.179, 2.3.1.41). Catalysed by 3-oxoacyl-[acyl-carrier-protein] synthase I: fabB, PSPTO_5107; 3-oxoacyl-[acyl-carrier-protein] synthase II: fabF, PSPTO_5110.
3-Oxostearoyl-[acp] <=> (3R)-3-Hydroxyoctadecanoyl-[acyl-carrier protein]. 3-Oxostearoyl-[acp] + NADPH + H+ <=> (3R)-3-Hydroxyoctadecanoyl-[acyl-carrier protein] + NADP+ (R07763, EC 1.1.1.100). Catalysed by 3-oxoacyl-[acyl-carrier protein] reductase: PSPTO_4380, PSPTO_5109, fabG, PSPTO_0743, PSPTO_2097.
(3R)-3-Hydroxyoctadecanoyl-[acyl-carrier protein] <=> (2E)-Octadecenoyl-[acp]. (3R)-3-Hydroxyoctadecanoyl-[acyl-carrier protein] <=> (2E)-Octadecenoyl-[acp] + H2O (R07764, EC 2.3.1.-, 4.2.1.-). Catalysed by 3-hydroxyacyl-[acyl-carrier-protein] dehydratase: fabZ.
(2E)-Octadecenoyl-[acp] <=> Octadecanoyl-[acyl-carrier protein]. (2E)-Octadecenoyl-[acp] + NADH + H+ <=> Octadecanoyl-[acyl-carrier protein] + NAD+ (R07765, EC 1.3.1.9). Catalysed by enoyl-[acyl-carrier protein] reductase I: fabI.
trans-Dec-2-enoyl-[acp] <=> cis-Dec-3-enoyl-[acp] (R07639, EC 5.3.3.14). Catalysed by 3-hydroxyacyl-[acyl-carrier protein] dehydratase / trans-2-decenoyl-[acyl-carrier protein] isomerase: fabA.
Long-chain fatty acid => Long-chain acyl-CoA. ATP + Long-chain fatty acid + CoA <=> AMP + Diphosphate + Long-chain acyl-CoA (R00390, EC 6.2.1.3). Catalysed by long-chain-fatty-acid---CoA ligase: fadD-2, fadD-1.

## Other genes on the map
PSPTO_5094: acyl carrier protein, putative [K02078]
acpP (PSPTO_3831): acyl carrier protein [K02078]
PSPTO_1913: conserved protein of unknown function [K02078]
PSPTO_5093: acyl carrier protein, putative [K02078]

The pathway described above: Fatty acid biosynthesis - Pseudomonas syringae pv. tomato DC3000
KEGG pathway pst00061
Class: Metabolism > Lipid metabolism

## Modules complete in this genome
beta-Oxidation, acyl-CoA synthesis (M00086)
Fatty acid biosynthesis, initiation (M00082)
Fatty acid biosynthesis, elongation (M00083)
